One subsystem of EMBL GEMs Aquifex aeolicus VF5, a genome-scale metabolic model of Aquifex aeolicus VF5: 4 reactions and 1 gene.
The model file names no subsystems; reactions are grouped by the subsystem or pathway that their identifiers have in BiGG, VMH, KEGG or MetaCyc, so a group may be only a fragment of its pathway.

- FADH2 + O2 + 4-Hydroxyphenylacetate -> FAD + H2O + 3-4-Dihydroxyphenylacetate in the cytosol. 4 hydroxyphenylacetate 3 monooxygenase FADH2 (EC 1.14.14.9), no gene assigned.
- O2 + 3-4-Dihydroxyphenylacetate -> H+ + 2-Hydroxy-5-carboxymethylmuconate-Semialdehyde in the cytosol. 3 4 dihydroxyphenylacetate 2 3 dioxygenase (EC 1.13.11.15), no gene assigned.
- H2O + NAD+ + 2-Hydroxy-5-carboxymethylmuconate-Semialdehyde -> 2 H+ + NADH + 5-Carboxymethyl-2-hydroxymuconate in the cytosol. 4 carboxy 2 hydroxymuconate 6 semialdehyde dehydrogenase (EC 1.2.1.60), encoded by NP_213133.1.
- 5-Carboxymethyl-2-hydroxymuconate -> 5-Carboxy-2-oxohept-3-enedioate in the cytosol. 5 carboxymethyl 2 hydroxymuconate delta isomerase (EC 5.3.3.10), no gene assigned.

Subsystem: 4 hydroxyphenylacetate catabolism